L-tryptophan biosynthesis in Spodoptera exigua

Class: Amino-acid biosynthesis. Proteins placed by automatic annotation (unreviewed entries).

Sub-pathway: L-tryptophan from chorismate
Step 5 of 5: tryptophan synthase (EC 4.2.1.20). Genes: HW555_014255 (A0A835G3G4)
  (1S,2R)-1-C-(indol-3-yl)glycerol 3-phosphate + L-serine = D-glyceraldehyde 3-phosphate + L-tryptophan + H2O [RHEA:10532]
